DTDP-L-rhamnose biosynthesis in Acinetobacter qingfengensis

Class: Carbohydrate biosynthesis. Proteins placed by automatic annotation (unreviewed entries).

Member: dTDP-4-dehydrorhamnose 3,5-epimerase (EC 5.1.3.13). Genes: BJI46_14260 (A0A1E7R1U4)
  dTDP-4-dehydro-6-deoxy-alpha-D-glucose = dTDP-4-dehydro-beta-L-rhamnose [RHEA:16969]
Member: dTDP-4-dehydrorhamnose reductase (EC 1.1.1.133). Genes: BJI46_14250 (A0A1E7R1V1)
  dTDP-beta-L-rhamnose + NADP(+) = dTDP-4-dehydro-beta-L-rhamnose + NADPH + H(+) [RHEA:21796]
